Butanoate metabolism in Arthroderma benhamiae (strain ATCC MYA-4681 / CBS 112371)
Subsystem of Path2Models BMID000000141028, a genome-scale metabolic model of Arthroderma benhamiae (strain ATCC MYA-4681 / CBS 112371). It holds 19 reactions and 24 genes.
The model assigns no subsystems; reactions are grouped by the KEGG pathway of their KEGG reaction, so a group may be only a fragment of its pathway. Arrows are two-way because the pipeline did not curate directions.

reaction | equation | compartment | EC | gene rule | PMID
MNXR1863_i: (S)-3-Hydroxybutanoyl-CoA hydro-lyase | H2O + crotonoyl-CoA(4-) <-> (S)-3-hydroxybutanoyl-CoA(4-) | intracellular | 4.2.1.-, 4.2.1.116, 4.2.1.17, 4.2.1.55 | ARB_06519 | -
MNXR5688_i: (S)-3-Hydroxybutanoyl-CoA:NADP+ oxidoreductase | H(+) + acetoacetyl-CoA(4-) + NADPH <-> (S)-3-hydroxybutanoyl-CoA(4-) + NADP(+) | intracellular | 1.1.1.157, 1.1.1.35 | ARB_03702 | -
MNXR2899_i: (S)-3-Hydroxybutanoyl-CoA:NAD+ oxidoreductase | H(+) + NADH(2-) + acetoacetyl-CoA(4-) <-> (S)-3-hydroxybutanoyl-CoA(4-) + NAD(+) | intracellular | 1.1.1.157, 1.1.1.211, 1.1.1.35 | ARB_03702 | -
MNXR4909_i: Succinate-semialdehyde:NAD+ oxidoreductase | 2 H(+) + NADH(2-) + succinate(2-) <-> 4-oxobutanoate + H2O + NAD(+) | intracellular | 1.2.1.16, 1.2.1.24 | ARB_00225 | -
MNXR410_i: Butanoyl-CoA:(acceptor) 2,3-oxidoreductase | H(+) + NADH(2-) + crotonoyl-CoA(4-) <-> butanoyl-CoA + NAD(+) | intracellular | 1.3.1.44, 1.3.8.1, 1.3.99.2 | ARB_01517 or ARB_04063 or ARB_08051 | -
MNXR54960_i: Butanoyl-CoA:oxygen 2-oxidoreductase | H(+) + crotonoyl-CoA(4-) + FADH2 <-> H(+) + butanoyl-CoA + FAD | intracellular | 1.3.3.6, 1.3.8.1, 1.3.8.7, 1.3.99.-, 1.3.99.2, 1.3.99.3 | ARB_01517 or ARB_04063 or ARB_08051 | -
MNXR4910_i: Succinate-semialdehyde:NADP+ oxidoreductase | 2 H(+) + succinate(2-) + NADPH <-> 4-oxobutanoate + H2O + NADP(+) | intracellular | 1.2.1.16, 1.2.1.79 | ARB_00225 | -
MNXR30569_i: 4-aminobutanoate:2-oxoglutarate aminotransferase | 4-oxobutanoate + L-glutamate <-> 4-aminobutanoate + 2-oxoglutarate | intracellular | 2.6.1.19 | ARB_07120 | -
MNXR31600_i: L-glutamate 1-carboxy-lyase (4-aminobutanoate-forming) | H(+) + L-glutamate <-> CO(2) + 4-aminobutanoate | intracellular | 4.1.1.15, 4.1.1.19 | ARB_01496 or ARB_05411 | -
MNXR22781_i: 4-aminobutyrate transaminase (pyruvate dependent) | 4-oxobutanoate + L-alanine zwitterion <-> 4-aminobutanoate + pyruvate | intracellular | 2.6.1.-, 2.6.1.96 | ARB_07120 | -
MNXR392_i: pyruvate:pyruvate acetaldehydetransferase (decarboxylating) | H(+) + 2 pyruvate <-> CO(2) + 2-acetyllactate | intracellular | 2.2.1.6, 4.1.3.18 | ARB_01593 or ARB_05474 | -
MNXR56605_i: pyruvate:ferredoxin 2-oxidoreductase (CoA-acetylating) | H(+) + CO(2) + reduced ferredoxin + acetyl-CoA(4-) <-> CoA + oxidized ferredoxin + pyruvate | intracellular | 1.2.7.-, 1.2.7.1 | ARB_00670 or ARB_04164 | -
MNXR4175_i: Acetyl-CoA:formate C-acetyltransferase | CoA + pyruvate <-> acetyl-CoA(4-) + formate | intracellular | 1.97.1.4, 2.3.1.54 | ARB_00670 or ARB_04164 | -
MNXR341_i: Acetyl-CoA:acetyl-CoA C-acetyltransferase | CoA + acetoacetyl-CoA(4-) <-> 2 acetyl-CoA(4-) | intracellular | 2.3.1.16, 2.3.1.9 | ARB_01557 or ARB_06392 | -
MNXR2982_i: acetyl-CoA:acetoacetyl-CoA C-acetyltransferase (thioester-hydrolysing, carboxymethyl-forming) | H(+) + CoA + (3S)-3-hydroxy-3-methylglutaryl-CoA(5-) <-> acetoacetyl-CoA(4-) + H2O + acetyl-CoA(4-) | intracellular | 2.3.3.10, 4.1.3.5 | ARB_05511 | -
MNXR3946_i: succinyl-CoA:acetoacetate CoA-transferase | acetoacetate + succinyl-CoA(5-) <-> acetoacetyl-CoA(4-) + succinate(2-) | intracellular | 2.8.3.5 | ARB_03474 | -
MNXR302_i: Acetoacetate:CoA ligase (AMP-forming) | diphosphate(3-) + acetoacetyl-CoA(4-) + AMP <-> CoA + acetoacetate + ATP | intracellular | 6.2.1.16 | ARB_00069 or ARB_04342 | -
MNXR2984_i: (S)-3-hydroxy-3-methylglutaryl-CoA acetoacetate-lyase (acetyl-CoA-forming) | acetoacetate + acetyl-CoA(4-) <-> (3S)-3-hydroxy-3-methylglutaryl-CoA(5-) | intracellular | 4.1.3.4 | ARB_04874 | -
MNXR35686_i: Succinate:ubiquinone oxidoreductase | succinate(2-) + Ubiquinone <-> Ubiquinol + fumarate(2-) | intracellular | 1.3.5.1 | ARB_01822 or ARB_02933 or ARB_06591 or ARB_06978 | -